S-adenosyl-L-methionine biosynthesis in Desulfitobacterium chlororespirans DSM 11544

Class: Amino-acid biosynthesis. Proteins placed by automatic annotation (unreviewed entries).

Sub-pathway: S-adenosyl-L-methionine from L-methionine
Step 1 of 1: methionine adenosyltransferase (EC 2.5.1.6). Genes: metK (SAMN02745215_02397, A0A1M7TQV5)
  L-methionine + ATP + H2O = S-adenosyl-L-methionine + phosphate + diphosphate [RHEA:21080]
